A KEGG organism pathway
Organism: Methanocella arvoryzae (Prokaryotes > Archaea > Methanobacteriota > Methanocella)
The steps and any description are KEGG's general ones. This genome's genes are matched to them by orthology.

Reaction sequence 1
1. Pyruvate + Thiamin diphosphate => 2-(alpha-Hydroxyethyl)thiamine diphosphate. Pyruvate + Thiamin diphosphate <=> 2-(alpha-Hydroxyethyl)thiamine diphosphate + CO2 (R00014, EC 1.2.4.1). Catalysed by pyruvate dehydrogenase E1 component subunit alpha: pdhA (RRC128); pyruvate dehydrogenase E1 component subunit beta: pdhB (RRC126).
2. 2-(alpha-Hydroxyethyl)thiamine diphosphate + Enzyme N6-(lipoyl)lysine <=> [Dihydrolipoyllysine-residue acetyltransferase] S-acetyldihydrolipoyllysine + Thiamin diphosphate (R03270, EC 1.2.4.1). Catalysed by pyruvate dehydrogenase E1 component subunit alpha: pdhA; pyruvate dehydrogenase E1 component subunit beta: pdhB.
3. [Dihydrolipoyllysine-residue acetyltransferase] S-acetyldihydrolipoyllysine => Acetyl-CoA + Enzyme N6-(dihydrolipoyl)lysine. Acetyl-CoA + Enzyme N6-(dihydrolipoyl)lysine <=> CoA + [Dihydrolipoyllysine-residue acetyltransferase] S-acetyldihydrolipoyllysine (R02569, EC 2.3.1.12). Catalysed by pyruvate dehydrogenase E2 component (dihydrolipoyllysine-residue acetyltransferase): pdhC (RRC124).
Alternative to steps 1-3: Pyruvate => Acetyl-CoA. Pyruvate + CoA + NAD+ <=> Acetyl-CoA + CO2 + NADH + H+ (R00209, EC 1.2.1.104). Catalysed by pyruvate dehydrogenase E1 component subunit alpha: pdhA; pyruvate dehydrogenase E1 component subunit beta: pdhB; dihydrolipoyl dehydrogenase: pdhD (RRC122); pyruvate dehydrogenase E2 component (dihydrolipoyllysine-residue acetyltransferase): pdhC. Alternatively: 2 Reduced ferredoxin + Acetyl-CoA + CO2 + 2 H+ <=> 2 Oxidized ferredoxin + Pyruvate + CoA (R01196, EC 1.2.7.1). Catalysed by pyruvate ferredoxin oxidoreductase alpha subunit: porA-1 (RCIX489), porA-2 (RRC107); pyruvate ferredoxin oxidoreductase beta subunit: porB-1 (RCIX490), porB-2 (RRC106); pyruvate ferredoxin oxidoreductase delta subunit: porD-1 (RCIX488), porD-2 (RRC110); pyruvate ferredoxin oxidoreductase gamma subunit: porC-1 (RCIX486), porC-2 (RRC109).
4. Enzyme N6-(dihydrolipoyl)lysine <=> Enzyme N6-(lipoyl)lysine. Enzyme N6-(dihydrolipoyl)lysine + NAD+ <=> Enzyme N6-(lipoyl)lysine + NADH + H+ (R07618, EC 1.8.1.4). Catalysed by dihydrolipoyl dehydrogenase: pdhD.

Reaction sequence 2 (genes listed for only part of it)
1. Octanoyl-[acp] => [Lipoyl-carrier protein E2]-N6-octanoyl-L-lysine. Reaction R12427. No gene is listed for this step.
2. [Lipoyl-carrier protein E2]-N6-octanoyl-L-lysine => Enzyme N6-(dihydrolipoyl)lysine. [Lipoyl-carrier protein E2]-N6-octanoyl-L-lysine + [Fe-S] cluster scaffold protein carrying a [4Fe-4S]2+ cluster + 2 S-Adenosyl-L-methionine + 2 Reduced [2Fe-2S] ferredoxin + 8 H+ <=> Enzyme N6-(dihydrolipoyl)lysine + [Fe-S] cluster scaffold protein + 2 Hydrogen sulfide + 4 Fe2+ + 2 L-Methionine + 2 5'-Deoxyadenosine + 2 Oxidized [2Fe-2S] ferredoxin (R12423, EC 2.8.1.8). Catalysed by lipoyl synthase: lipA (RRC130).
3. From the substrate of step 1: Octanoyl-[acp] => [Glycine cleavage system H]-N6-octanoyl-L-lysine. Reaction R12428. No gene is listed for this step.
4. [Glycine cleavage system H]-N6-octanoyl-L-lysine => Dihydrolipoylprotein. [Glycine cleavage system H]-N6-octanoyl-L-lysine + [Fe-S] cluster scaffold protein carrying a [4Fe-4S]2+ cluster + 2 S-Adenosyl-L-methionine + 2 Reduced [2Fe-2S] ferredoxin + 8 H+ <=> Dihydrolipoylprotein + [Fe-S] cluster scaffold protein + 2 Hydrogen sulfide + 4 Fe2+ + 2 L-Methionine + 2 5'-Deoxyadenosine + 2 Oxidized [2Fe-2S] ferredoxin (R12424, EC 2.8.1.8). Catalysed by lipoyl synthase: lipA.

Further reactions
Dihydrolipoylprotein <=> Lipoylprotein. Dihydrolipoylprotein + NAD+ <=> Lipoylprotein + NADH + H+ (R03815, EC 1.8.1.4). Catalysed by dihydrolipoyl dehydrogenase: pdhD.
(R)-Lipoate => Lipoyl-AMP. ATP + (R)-Lipoate <=> Diphosphate + Lipoyl-AMP (R07770, EC 6.3.1.20). Catalysed by lipoate---protein ligase: RRC120, RRC121.
Octanoic acid => [Lipoyl-carrier protein E2]-N6-octanoyl-L-lysine. ATP + Octanoic acid + Lipoyl-carrier protein E2 <=> [Lipoyl-carrier protein E2]-N6-octanoyl-L-lysine + AMP + Diphosphate (R12429, EC 6.3.1.20). Catalysed by lipoate---protein ligase: RRC120, RRC121.
(R)-Lipoate => Lipoylprotein. ATP + (R)-Lipoate + Glycine cleavage system H <=> Lipoylprotein + AMP + Diphosphate (R12433, EC 6.3.1.20). Catalysed by lipoate---protein ligase: RRC120, RRC121.
Dihydrolipoate => Dihydrolipoyl-AMP. ATP + Dihydrolipoate <=> Dihydrolipoyl-AMP + Diphosphate (R12434). Catalysed by lipoate---protein ligase: RRC120, RRC121.
(R)-Lipoate => Enzyme N6-(lipoyl)lysine. ATP + (R)-Lipoate + Lipoyl-carrier protein E2 <=> Enzyme N6-(lipoyl)lysine + AMP + Diphosphate (R12449, EC 6.3.1.20). Catalysed by lipoate---protein ligase: RRC120, RRC121.

This pathway is Lipoic acid metabolism - Methanocella arvoryzae.
KEGG pathway rci00785
Class: Metabolism > Metabolism of cofactors and vitamins

Modules complete in this genome
Pyruvate oxidation, pyruvate => acetyl-CoA (M00307)
